Dimethylallyl diphosphate biosynthesis in Corynebacterium bovis

Class: Isoprenoid biosynthesis. Proteins placed by automatic annotation (unreviewed entries).

Sub-pathway: dimethylallyl diphosphate from (2E)-4-hydroxy-3-methylbutenyl diphosphate
Step 1 of 1: 4-hydroxy-3-methylbut-2-enyl diphosphate reductase (EC 1.17.7.4). Genes: ispH (CXF42_01735, A0A426QDC9)
  isopentenyl diphosphate + 2 oxidized [2Fe-2S]-[ferredoxin] + H2O = (2E)-4-hydroxy-3-methylbut-2-enyl diphosphate + 2 reduced [2Fe-2S]-[ferredoxin] + 2 H(+) [RHEA:24488]
  dimethylallyl diphosphate + 2 oxidized [2Fe-2S]-[ferredoxin] + H2O = (2E)-4-hydroxy-3-methylbut-2-enyl diphosphate + 2 reduced [2Fe-2S]-[ferredoxin] + 2 H(+) [RHEA:24825]
